Organism: Malus domestica
Source: MapMan bin assignment (PLAZA 5.0)

Genes assigned to this bin (2):
- MD05G1088600
- MD10G1096700

MapMan bin: Solute transport > carrier-mediated transport > plastidial iron permease (PIC1)
Identifier: 24.2.24
Parent bin: Solute transport > carrier-mediated transport
